Organism: Salvia miltiorrhiza Bunge
Source: RedsageCyc enzyme list, placed on PMN pathways by enzyme name (computationally predicted pathway/genome database)

Steps:
1. a 2,3,4-saturated fatty acid + coenzyme A + ATP => a 2,3,4-saturated fatty acyl CoA + diphosphate + AMP (EC 6.2.1)
   no enzyme is linked to this step in the database
2. a 2,3,4-saturated fatty acyl CoA + dioxygen => a (2E)-2-enoyl-CoA + hydrogen peroxide (EC 1.3.3.6)
   enzyme: acyl-CoA oxidase, encoded by SMIL_00027098, SMIL_00021488, SMIL_00025385, SMIL_00005874, SMIL_00023871
3. a (2E)-2-enoyl-CoA + H2O <=> a 2,3,4-saturated (3S)-3-hydroxyacyl-CoA (EC 4.2.1.17)
   enzyme: enoyl-CoA hydratase, encoded by SMIL_00023266, SMIL_00018167, SMIL_00023576, SMIL_00004376
4. a 2,3,4-saturated (3S)-3-hydroxyacyl-CoA + NAD+ <=> a 2,3,4-saturated 3-oxoacyl-CoA + NADH + H+ (EC 1.1.1.35)
   enzyme: 3-hydroxyacyl-CoA dehydrogenase, encoded by SMIL_00015781, SMIL_00002358, SMIL_00002359, SMIL_00023576
5. a 2,3,4-saturated 3-oxoacyl-CoA + coenzyme A => a 2,3,4-saturated fatty acyl CoA + acetyl-CoA (EC 2.3.1.16)
   enzyme: Acetyl-CoA C-acyltransferase, encoded by SMIL_00030406, SMIL_00022001, SMIL_00010450, SMIL_00009587

Genes (16): SMIL_00027098, SMIL_00021488, SMIL_00025385, SMIL_00005874, SMIL_00023871, SMIL_00023266, SMIL_00018167, SMIL_00023576, SMIL_00004376, SMIL_00015781, SMIL_00002358, SMIL_00002359, SMIL_00030406, SMIL_00022001, SMIL_00010450, SMIL_00009587

The pathway described above is: fatty acid β-oxidation II (peroxisome)

Identifier: PWY-5136
Synonyms: fatty acid β-oxidation II (plants)
Pathway class: Fatty Acid Degradation
Part of: superpathway of glyoxylate cycle and fatty acid degradation
Linked pathways: a (2E)-2-enoyl-CoA -> fatty acid β-oxidation III (unsaturated, odd number); a 2,3,4-saturated (3S)-3-hydroxyacyl-CoA -> unsaturated, even numbered fatty acid β-oxidation
Evidence in the reference record: computational

Summary (from the reference record of this pathway):
The major site for fatty acid β-oxidation in animal cells is the mitochondrion. In plant cells, on the other side, the major sites are the peroxisome and glyoxysome (a specialized peroxisome found only in germinating seeds). The mitochondrion is also active, but is most likely reponsible only for degradation of branched-chain fatty acids. Another major difference lies in the structure of the enzymes. In animal mitochondria each enzyme of β-oxidation is a separate soluble protein. In contrast, plant peroxisomes and glyoxysomes contain multifunctional proteins (MFP) that catalyze multiple steps of the pathway. The main biochemical difference between the animal and bacterial β-oxidation pathway (see fatty acid β-oxidation I (generic)) and the plant peroxisomal counterpart lies in the first step, which converts an acyl-CoA to a (2E)-2-enoyl-CoA. In bacteria or animal mitochondria, this reaction is catalyzed by acyl-CoA dehydrogenase. The electrons removed by the oxidation pass through the respiratory chain to oxygen, generating water as the final product. In plant peroxisomes, this reaction is catalyzed by short-chain acyl-CoA oxidase. The electrons pass directly to oxygen and produce hydrogen peroxide, which is immediately cleaved by peroxisomal catalases. It is still debated whether fatty acids are activated to acyl-CoAs prior or after their transportation into peroxisomes. Two peroxisomal acyl-CoA synthetases have been recently identified and characterized from Arabidopsis thaliana [PMID 12366803]. Both enzymes are able to activate the full spectrum of fatty acids naturally found in the seed, and both genes are strongly induced during seed germination. These observations suggest that the two peroxisomal enzymes are involved in the fatty acid β-oxidation pathway.
